GDP-alpha-D-mannose biosynthesis in Microbacterium schleiferi

Class: Nucleotide-sugar biosynthesis. Proteins placed by automatic annotation (unreviewed entries).

Other members. Genes: IT882_12315 (A0A7S8MWJ3)
